Murein Biosynthesis in Thioalkalivibrio nitratireducens DSM 14787
Subsystem of EMBL GEMs Thioalkalivibrio nitratireducens DSM 14787, a genome-scale metabolic model of Thioalkalivibrio nitratireducens DSM 14787. It holds 12 reactions and 9 genes.
The model file names no subsystems; reactions are grouped by the subsystem or pathway that their identifiers have in BiGG, VMH, KEGG or MetaCyc, so a group may be only a fragment of its pathway.

1. Murein D,D-carboxypeptidase (murein5p3p) (periplasm), EC 3.4.16.4
   H2O + Two linked disacharide pentapeptide and tripeptide murein units (uncrosslinked, middle of chain) → D-Alanine + Two linked disacharide tetrapeptide and tripeptide murein units (uncrosslinked, middle of chain)  (periplasm)
   Genes: WP_015258979.1 or WP_015259952.1

2. Murein polymerizing transglycosylase
   2 Undecaprenyl-diphospho-N-acetylmuramoyl-(N-acetylglucosamine)-L-ala-D-glu-meso-2,6-diaminopimeloyl-D-ala-D-ala [cytosol] → 2 H+ [cytosol] + 2 Undecaprenyl diphosphate [cytosol] + Two linked disacharide pentapeptide murein units (uncrosslinked, middle of chain) [periplasm]
   Genes: WP_015258424.1 or WP_015259713.1 or WP_015260207.1 or (WP_015257036.1 and WP_015258424.1) or (WP_015257036.1 and WP_015259713.1)

3. Murein crosslinking transpeptidase 1A:(A2pm->D-ala) (periplasm)
   Two linked disacharide pentapeptide murein units (uncrosslinked, middle of chain) → D-Alanine + Two disacharide linked murein units, pentapeptide crosslinked tetrapeptide (A2pm->D-ala) (middle of chain)  (periplasm)
   Genes: WP_015258983.1 or WP_015259362.1 or WP_015259713.1 or WP_015260207.1

4. Murein D,D-carboxypeptidase (murein5px4p) (periplasm), EC 3.4.16.4
   H2O + Two disacharide linked murein units, pentapeptide crosslinked tetrapeptide (A2pm->D-ala) (middle of chain) → D-Alanine + Two disacharide linked murein units, tetrapeptide corsslinked tetrapeptide (A2pm->D-ala) (middle of chain)  (periplasm)
   Genes: WP_015258979.1 or WP_015259952.1

5. Murein L,D-carboxypeptidase (murein5px4p) (periplasm), EC 3.4.17.13
   H2O + Two disacharide linked murein units, pentapeptide crosslinked tetrapeptide (A2pm->D-ala) (middle of chain) → D-Alanyl-D-alanine + Two disacharide linked murein units, tripeptide crosslinked tetrapeptide (A2pm->D-ala) (middle of chain)  (periplasm)

6. Murein crosslinking transpeptidase 1B:(A2pm->A2pm) (periplasm)
   Two linked disacharide pentapeptide murein units (uncrosslinked, middle of chain) → D-Alanyl-D-alanine + Two disacharide linked murein units, pentapeptide corsslinked tripeptide (A2pm->A2pm) (middle of chain)  (periplasm)
   Genes: WP_015259713.1 or WP_015260207.1

7. Murein L,D-carboxypeptidase (murein5px3p) (periplasm), EC 3.4.17.13
   H2O + Two disacharide linked murein units, pentapeptide corsslinked tripeptide (A2pm->A2pm) (middle of chain) → D-Alanyl-D-alanine + Two disacharide linked murein units, tripeptide crosslinked tripeptide (A2pm->A2pm) (middle of chain)  (periplasm)

8. Murein D,D-carboxypeptidase (murein5p5p) (periplasm), EC 3.4.16.4
   H2O + Two linked disacharide pentapeptide murein units (uncrosslinked, middle of chain) → D-Alanine + Two linked disacharide pentapeptide and tetrapeptide murein units (uncrosslinked, middle of chain)  (periplasm)
   Genes: WP_015258979.1 or WP_015259952.1

9. Murein D,D-carboxypeptidase (murein5p4p) (periplasm), EC 3.4.16.4
   H2O + Two linked disacharide pentapeptide and tetrapeptide murein units (uncrosslinked, middle of chain) → D-Alanine + Two linked disacharide tetrapeptide murein units (uncrosslinked, middle of chain)  (periplasm)
   Genes: WP_015258979.1 or WP_015259952.1

10. Murein polymerizing transglycosylase 2 (three linked units)
   Undecaprenyl-diphospho-N-acetylmuramoyl-(N-acetylglucosamine)-L-ala-D-glu-meso-2,6-diaminopimeloyl-D-ala-D-ala [cytosol] + Two linked disacharide pentapeptide murein units (uncrosslinked, middle of chain) [periplasm] → H+ [cytosol] + Undecaprenyl diphosphate [cytosol] + Three linked disacharide pentapeptide murein units (uncrosslinked, middle of chain) [periplasm]
   Genes: WP_015258424.1 or WP_015259713.1 or WP_015260207.1 or WP_083499382.1 or (WP_015257036.1 and WP_015258424.1) or (WP_015257036.1 and WP_015259713.1)

11. Murein crosslinking transpeptidase 1A:(A2pm->D-ala) (periplasm)
   Three linked disacharide pentapeptide murein units (uncrosslinked, middle of chain) → 2 D-Alanine + Three disacharide linked murein units (pentapeptide crosslinked tetrapeptide (A2pm->D-ala) tetrapeptide corsslinked tetrapeptide (A2pm->D-ala)) (middle of chain)  (periplasm)
   Genes: WP_015258983.1 or WP_015259362.1 or WP_015259713.1 or WP_015260207.1

12. Murein D,D-carboxypeptidase (murein5px4px4p) (periplasm), EC 3.4.16.4
   H2O + Three disacharide linked murein units (pentapeptide crosslinked tetrapeptide (A2pm->D-ala) tetrapeptide corsslinked tetrapeptide (A2pm->D-ala)) (middle of chain) → D-Alanine + Three disacharide linked murein units (tetrapeptide crosslinked tetrapeptide (A2pm->D-ala) & tetrapeptide corsslinked tetrapeptide (A2pm->D-ala)) (middle of chain)  (periplasm)
   Genes: WP_015258979.1 or WP_015259952.1

Genes: WP_015258983.1, WP_015259362.1, WP_015259713.1, WP_015260207.1, WP_015258979.1, WP_015259952.1, WP_015258424.1, WP_015257036.1, WP_083499382.1